Organism: Clostridium manihotivorum. Proteins placed by automatic annotation (unreviewed entries).

Member: dTDP-4-dehydrorhamnose 3,5-epimerase (EC 5.1.3.13). Genes: rfbC (C1I91_25405, A0A3R5UIK3)
  dTDP-4-dehydro-6-deoxy-alpha-D-glucose = dTDP-4-dehydro-beta-L-rhamnose [RHEA:16969]
Other members. Genes: rfbD (C1I91_13430, A0A3R5U5V8), C1I91_18830 (A0A410DX66), C1I91_21820 (A0A410DYA1), C1I91_23670 (A0A410DZB3), rfbD (C1I91_25365, A0A410E059)

Pathway: dTDP-L-rhamnose biosynthesis (carbohydrate biosynthesis) in Clostridium manihotivorum.
